Acetyl-CoA biosynthesis in Acholeplasma hippikon

Class: Metabolic intermediate biosynthesis. Proteins placed by automatic annotation (unreviewed entries).

Sub-pathway: acetyl-CoA from acetate
Step 1 of 2: acetate kinase (EC 2.7.2.1). Genes: ackA_1 (NCTC10172_00242, A0A449BIE7), ackA_2 (NCTC10172_00731, A0A449BJR8)
  acetate + ATP = acetyl phosphate + ADP [RHEA:11352]
